CDP-diacylglycerol biosynthesis in Perkinsus chesapeaki

Class: Phospholipid metabolism. Proteins placed by automatic annotation (unreviewed entries).

Sub-pathway: CDP-diacylglycerol from sn-glycerol 3-phosphate
Step 3 of 3: phosphatidate cytidylyltransferase (EC 2.7.7.41). Genes: CDS1 (FOL47_000949, A0A7J6MKG0)
  a 1,2-diacyl-sn-glycero-3-phosphate + CTP + H(+) = a CDP-1,2-diacyl-sn-glycerol + diphosphate [RHEA:16229]
